(S)-3-hydroxy-3-methylglutaryl-CoA degradation in Carlito syrichta

Class: Metabolic intermediate metabolism. Proteins placed by automatic annotation (unreviewed entries).

Sub-pathway: acetoacetate from (S)-3-hydroxy-3-methylglutaryl-CoA
Step 1 of 1: hydroxymethylglutaryl-CoA lyase (EC 4.1.3.4). Genes: HMGCL (A0A1U7TRC3), HMGCLL1 (A0A1U7UIN2)
  (3S)-3-hydroxy-3-methylglutaryl-CoA = acetoacetate + acetyl-CoA [RHEA:24404]
